MapMan bin: Protein biosynthesis > translation initiation > Pre-Initiation Complex (PIC) module > eIF2 Met-tRNA binding factor activity > eIF2-GDP recycling complex (eIF2B) > component eIF2B-alpha
Species: Oryza brachyantha
Database: MapMan bin assignment (PLAZA 5.0)
Identifier: 17.4.1.2.3.1
Parent bin: Protein biosynthesis > translation initiation > Pre-Initiation Complex (PIC) module > eIF2 Met-tRNA binding factor activity > eIF2-GDP recycling complex (eIF2B)

Genes assigned to this bin (1):
- LOC102699915 (translation initiation factor eIF-2B subunit alpha)
